Bacterial secretion system - Trueperella bialowiezensis
KEGG pathway tbw03070
Organism: Trueperella bialowiezensis (Prokaryotes > Bacteria > Actinomycetota > Trueperella)
Projected from a reference pathway through KEGG orthologs, so not all of it need apply to this organism.
Class: Environmental Information Processing > Membrane transport

## Genes
- secD (NCTC13354_00157): preprotein translocase subunit SecD [K03072]
- secF (NCTC13354_00156): preprotein translocase subunit SecF [K03074]
- secE (NCTC13354_00573): Preprotein translocase subunit secE [K03073]
- NCTC13354_00085: preprotein translocase subunit SecG [K03075]
- secY (NCTC13354_00524): preprotein translocase subunit SecY [K03076]
- NCTC13354_00158: preprotein translocase subunit YajC [K03210]
- misCA (NCTC13354_01056): Stage III sporulation protein J [K03217]
- secA (NCTC13354_01434): preprotein translocase subunit SecA [K03070; EC 7.4.2.8]
- ftsY (NCTC13354_00389): Cell division protein FtsY homolog [K03110]
- ffh (NCTC13354_00388): Fifty-four homolog [K03106; EC 3.6.5.4]
- NCTC13354_00264: twin arginine translocase protein A [K03116]
- NCTC13354_00263: sec-independent translocase [K03117]
- tatC2 (NCTC13354_00265): Sec-independent protein translocase protein TatCy [K03118]
